One subsystem of AGORA2 Campylobacter hominis ATCC BAA 381, a genome-scale metabolic model of Campylobacter hominis ATCC BAA 381, version 2.01: 170 reactions and 14 genes (part 1 of 2).

1. S-adenosylhomocysteine nucleosidase, EC 3.2.2.9
   S-Adenosyl-L-homocysteine + H2O → Adenine + S-Ribosyl-L-homocysteine  (cytosol)

2. 14-methyl-hexa-decanoyl-ACP[acyl-carrier-protein] transferase, EC 2.3.1.180
   14-methyl-hexa-decanoyl-ACP + CoA ⇌ acyl carrier protein + fa12coa,Anteiso-C17:0 CoA Anteisoheptadecanoyl-CoA  (cytosol)
   Genes: 6666666.58932.peg.697

3. 2-methylbutanoyl-CoA[acyl-carrier-protein] transferase, EC 2.3.1.180
   2-methylbutanoyl-CoA(4-) + acyl carrier protein ⇌ 2-methylbutanoyl-ACP,2-methylbutyryl-ACP + CoA  (cytosol)
   Genes: 6666666.58932.peg.697

4. 12-methyl-tetra-decanoyl-ACP[acyl-carrier-protein] transferase, EC 2.3.1.180
   12-methyl-tetra-decanoyl-ACP + CoA ⇌ acyl carrier protein + fa4coa,Anteiso-C15:0 CoA Anteisopentadecanoyl-CoA  (cytosol)
   Genes: 6666666.58932.peg.697

5. 2-methylpropionyl-CoA[acyl-carrier-protein] transferase, EC 2.3.1.180
   acyl carrier protein + isobutyryl-CoA(4-) ⇌ 2-methylpropionyl-ACP,isobutyryl-ACP + CoA  (cytosol)
   Genes: 6666666.58932.peg.697

6. 14-methyl-pentadecanoyl-ACP[acyl-carrier-protein] transferase, EC 2.3.1.180
   14-methyl-pentadecanoyl-ACP + CoA ⇌ acyl carrier protein + fa6coa,Iso-C16:0 CoA Isohexadecanoyl-CoA  (cytosol)
   Genes: 6666666.58932.peg.697

7. 15-methyl-hexa-decanoyl-ACP[acyl-carrier-protein] transferase, EC 2.3.1.180
   15-methyl-hexa-decanoyl-ACP + CoA ⇌ acyl carrier protein + fa11coa, Iso-C17:0 CoA Isoheptadecanoyl-CoA  (cytosol)
   Genes: 6666666.58932.peg.697

8. 13-methyl-tetra-decanoyl-ACP[acyl-carrier-protein] transferase, EC 2.3.1.180
   13-methyl-tetra-decanoyl-ACP + CoA ⇌ acyl carrier protein + fa3coa,Iso-C15:0 CoA Isopentadecanoyl-CoA  (cytosol)
   Genes: 6666666.58932.peg.697

9. 12-methyl-tridecanoyl-ACP[acyl-carrier-protein] transferase, EC 2.3.1.180
   12-methyl-tridecanoyl-ACP + CoA ⇌ acyl carrier protein + fa1coa,Iso-C14:0 CoA Isotetradecanoyl-CoA  (cytosol)
   Genes: 6666666.58932.peg.697

10. 3-methylbutanoyl-CoA[acyl-carrier-protein] transferase, EC 2.3.1.180
   acyl carrier protein + Isovaleryl-CoA ⇌ 3-methylbutanoyl-ACP,isovaleryl-ACP + CoA  (cytosol)
   Genes: 6666666.58932.peg.697

11. hexadecanoyl-ACP[acyl-carrier-protein] transferase, EC 2.3.1.180
   CoA + Palmitoyl-ACP (n-C16:0ACP) ⇌ acyl carrier protein + Palmitoyl-CoA (n-C16:0CoA)  (cytosol)
   Genes: 6666666.58932.peg.697

12. stearyl-ACP[acyl-carrier-protein] transferase, EC 2.3.1.180
   CoA + Octadecanoyl-ACP (n-C18:0ACP) ⇌ acyl carrier protein + Stearoyl-CoA (n-C18:0CoA)  (cytosol)
   Genes: 6666666.58932.peg.697

13. tetradecanoyl-ACP[acyl-carrier-protein] transferase, EC 2.3.1.180
   CoA + Myristoyl-ACP (n-C14:0ACP) ⇌ acyl carrier protein + Tetradecanoyl-CoA (n-C14:0CoA)  (cytosol)
   Genes: 6666666.58932.peg.697

14. myristoyl-1-acylglycerol-3-phosphate O-acyltransferase, EC 2.3.1.51
   1-tetradecanoyl-sn-glycerol 3-phosphate + Tetradecanoyl-CoA (n-C14:0CoA) → CoA + 1,2-ditetradecanoyl-sn-glycerol 3-phosphate  (cytosol)
   Genes: 6666666.58932.peg.838

15. CDP-diacylglycerol synthetase (n-C14:0), EC 2.7.7.41
   CTP + H+ + 1,2-ditetradecanoyl-sn-glycerol 3-phosphate → CDP-1,2-ditetradecanoylglycerol + Diphosphate  (cytosol)
   Genes: 6666666.58932.peg.123

16. Phosphatidylglycerol synthase (n-C14:0), EC 2.7.8.5
   CDP-1,2-ditetradecanoylglycerol + Glycerol 3-phosphate → CMP + H+ + Phosphatidylglycerophosphate (ditetradecanoyl, n-C14:0)  (cytosol)
   Genes: 6666666.58932.peg.586

17. phosphatidylglycerol phosphate phosphatase (n-C14:0), EC 3.1.3.27
   H2O + Phosphatidylglycerophosphate (ditetradecanoyl, n-C14:0) → Phosphatidylglycerol (ditetradecanoyl, n-C14:0) + phosphate  (cytosol)
   Genes: 6666666.58932.peg.989

18. Phospholipase A1 (phosphatidylglycerol, n-C14:0), EC 3.1.1.32
   H2O + Phosphatidylglycerol (ditetradecanoyl, n-C14:0) → 2-Acyl-sn-glycero-3-phosphoglycerol (n-C14:0) + H+ + tetradecanoate (n-C14:0)  (cytosol)
   Genes: 6666666.58932.peg.127

19. Phospholipase A2 (phosphatidylglycerol, n-C14:0), EC 3.1.1.4
   H2O + Phosphatidylglycerol (ditetradecanoyl, n-C14:0) → 1-Acyl-sn-glycero-3-phosphoglycerol (n-C14:0) + H+ + tetradecanoate (n-C14:0)  (cytosol)
   Genes: 6666666.58932.peg.127

20. Phosphatidylserine syntase (n-C14:0), EC 2.7.8.8
   CDP-1,2-ditetradecanoylglycerol + L-serine → CMP + H+ + phosphatidylserine (ditetradecanoyl, n-C14:0)  (cytosol)
   Genes: 6666666.58932.peg.491

21. Phosphatidylserine decarboxylase (n-C14:0), EC 4.1.1.65
   H+ + phosphatidylserine (ditetradecanoyl, n-C14:0) → CO2 + phosphatidylethanolamine (ditetradecanoyl, n-C14:0)  (cytosol)
   Genes: 6666666.58932.peg.1376

22. Phospholipase A1 (phosphatidylethanolamine, n-C14:0), EC 3.1.1.32
   H2O + phosphatidylethanolamine (ditetradecanoyl, n-C14:0) → 2-Acyl-sn-glycero-3-phosphoethanolamine (n-C14:0) + H+ + tetradecanoate (n-C14:0)  (cytosol)
   Genes: 6666666.58932.peg.127

23. Phospholipase A2 (phosphatidylethanolamine, n-C14:0), EC 3.1.1.4
   H2O + phosphatidylethanolamine (ditetradecanoyl, n-C14:0) → 1-Acyl-sn-glycero-3-phosphoethanolamine (n-C14:0) + H+ + tetradecanoate (n-C14:0)  (cytosol)
   Genes: 6666666.58932.peg.127

24. Phospholipase A1 (phosphatidate, n-C14:0), EC 3.1.1.32
   H2O + 1,2-ditetradecanoyl-sn-glycerol 3-phosphate → 2-tetradecanoyl-sn-glycerol 3-phosphate + tetradecanoate (n-C14:0)  (cytosol)
   Genes: 6666666.58932.peg.127

25. Phospholipase A2 (phosphatidate, n-C14:0), EC 3.1.1.4
   H2O + 1,2-ditetradecanoyl-sn-glycerol 3-phosphate → 1-tetradecanoyl-sn-glycerol 3-phosphate + H+ + tetradecanoate (n-C14:0)  (cytosol)
   Genes: 6666666.58932.peg.127

26. 1-tetradecanoyl-sn-glycerol 3-phosphate O-acyltransferase (n-C14:0), EC 2.3.1.51
   1-tetradecanoyl-sn-glycerol 3-phosphate + Myristoyl-ACP (n-C14:0ACP) → acyl carrier protein + 1,2-ditetradecanoyl-sn-glycerol 3-phosphate  (cytosol)
   Genes: 6666666.58932.peg.838

27. stearoyl-1-acylglycerol-3-phosphate O-acyltransferase, EC 2.3.1.51
   1-octadecanoyl-sn-glycerol 3-phosphate + Stearoyl-CoA (n-C18:0CoA) → CoA + 1,2-dioctadecanoyl-sn-glycerol 3-phosphate  (cytosol)
   Genes: 6666666.58932.peg.838

28. CDP-diacylglycerol synthetase (n-C18:0), EC 2.7.7.41
   CTP + H+ + 1,2-dioctadecanoyl-sn-glycerol 3-phosphate → CDP-1,2-dioctadecanoylglycerol + Diphosphate  (cytosol)
   Genes: 6666666.58932.peg.123

29. Phosphatidylglycerol synthase (n-C18:0), EC 2.7.8.5
   CDP-1,2-dioctadecanoylglycerol + Glycerol 3-phosphate → CMP + H+ + Phosphatidylglycerophosphate (dioctadecanoyl, n-C18:0)  (cytosol)
   Genes: 6666666.58932.peg.586

30. phosphatidylglycerol phosphate phosphatase (n-C18:0), EC 3.1.3.27
   H2O + Phosphatidylglycerophosphate (dioctadecanoyl, n-C18:0) → Phosphatidylglycerol (dioctadecanoyl, n-C18:0) + phosphate  (cytosol)
   Genes: 6666666.58932.peg.989

31. stearoyl-cardiolipin synthase, EC 2.7.8.-
   2 Phosphatidylglycerol (dioctadecanoyl, n-C18:0) ⇌ cardiolipin (tetraoctadecanoyl, n-C18:0) + Glycerol  (cytosol)

32. anteisoheptadecanoyl-cardiolipin synthase, EC 2.7.8.-
   2 Phosphatidylglycerol (14-methyl-hexadecanoyl, anteiso-C17) ⇌ cardiolipin (14-methyl-hexadecanoyl, anteiso-C17) + Glycerol  (cytosol)

33. isoheptadecanoyl-cardiolipin synthase, EC 2.7.8.-
   2 Phosphatidylglycerol (15-methyl-hexadecanoyl, iso-C17) ⇌ cardiolipin (15-methyl-hexadecanoyl, iso-C17) + Glycerol  (cytosol)

34. Glycerol Kinase, EC 2.7.1.30
   ATP + Glycerol → ADP + Glycerol 3-phosphate + H+  (cytosol)

35. glycerol-3-phosphate acyltransferase (C12:0), EC 2.3.1.15
   Dodecanoyl-ACP (n-C12:0ACP) + Glycerol 3-phosphate → 1-acyl-sn-glycerol 3-phosphate(2-) + acyl carrier protein  (cytosol)
   Genes: 6666666.58932.peg.1485 and 6666666.58932.peg.1472

36. 1-tetradecanoyl-sn-glycerol 3-phosphate O-acyltransferase (n-C12:0), EC 2.3.1.51
   1-acyl-sn-glycerol 3-phosphate(2-) + Dodecanoyl-ACP (n-C12:0ACP) → acyl carrier protein + 1,2-didodecanoyl-sn-glycerol 3-phosphate  (cytosol)
   Genes: 6666666.58932.peg.838

37. CDP-diacylglycerol synthetase (n-C12:0), EC 2.7.7.41
   CTP + H+ + 1,2-didodecanoyl-sn-glycerol 3-phosphate → CDP-1,2-didodecanoylglycerol + Diphosphate  (cytosol)
   Genes: 6666666.58932.peg.123

38. Phosphatidylglycerol synthase (n-C12:0), EC 2.7.8.5
   CDP-1,2-didodecanoylglycerol + Glycerol 3-phosphate → CMP + H+ + Phosphatidylglycerophosphate (didodecanoyl, n-C12:0)  (cytosol)
   Genes: 6666666.58932.peg.586

39. phosphatidylglycerol phosphate phosphatase (n-C14:0), EC 3.1.3.27
   H2O + Phosphatidylglycerophosphate (didodecanoyl, n-C12:0) → Phosphatidylglycerol (didodecanoyl, n-C12:0) + phosphate  (cytosol)
   Genes: 6666666.58932.peg.989

40. Phospholipase A1 (phosphatidylglycerol, n-C12:0), EC 3.1.1.32
   H2O + Phosphatidylglycerol (didodecanoyl, n-C12:0) → 2-Acyl-sn-glycero-3-phosphoglycerol (n-C12:0) + laurate + H+  (cytosol)
   Genes: 6666666.58932.peg.127

41. Phospholipase A2 (phosphatidylglycerol, n-C12:0), EC 3.1.1.4
   H2O + Phosphatidylglycerol (didodecanoyl, n-C12:0) → 1-Acyl-sn-glycero-3-phosphoglycerol (n-C12:0) + laurate + H+  (cytosol)
   Genes: 6666666.58932.peg.127

42. Phosphatidylserine syntase (n-C12:0), EC 2.7.8.8
   CDP-1,2-didodecanoylglycerol + L-serine → CMP + H+ + phosphatidylserine (didodecanoyl, n-C12:0)  (cytosol)
   Genes: 6666666.58932.peg.491

43. Phosphatidylserine decarboxylase (n-C12:0), EC 4.1.1.65
   H+ + phosphatidylserine (didodecanoyl, n-C12:0) → CO2 + phosphatidylethanolamine (didodecanoyl, n-C12:0)  (cytosol)
   Genes: 6666666.58932.peg.1376

44. Phospholipase A1 (phosphatidylethanolamine, n-C12:0), EC 3.1.1.32
   H2O + phosphatidylethanolamine (didodecanoyl, n-C12:0) → 2-Acyl-sn-glycero-3-phosphoethanolamine (n-C12:0) + laurate + H+  (cytosol)
   Genes: 6666666.58932.peg.127

45. Phospholipase A2 (phosphatidylethanolamine, n-C12:0), EC 3.1.1.4
   H2O + phosphatidylethanolamine (didodecanoyl, n-C12:0) → 1-Acyl-sn-glycero-3-phosphoethanolamine (n-C12:0) + laurate + H+  (cytosol)
   Genes: 6666666.58932.peg.127

46. Phospholipase A1 (phosphatidate, n-C12:0), EC 3.1.1.32
   H2O + 1,2-didodecanoyl-sn-glycerol 3-phosphate → 2-dodecanoyl-sn-glycerol 3-phosphate + laurate  (cytosol)
   Genes: 6666666.58932.peg.127

47. Phospholipase A2 (phosphatidate, n-C12:0), EC 3.1.1.4
   H2O + 1,2-didodecanoyl-sn-glycerol 3-phosphate → 1-acyl-sn-glycerol 3-phosphate(2-) + laurate + H+  (cytosol)
   Genes: 6666666.58932.peg.127

48. glycerol-3-phosphate acyltransferase (C14:0), EC 2.3.1.15
   Glycerol 3-phosphate + Myristoyl-ACP (n-C14:0ACP) → 1-tetradecanoyl-sn-glycerol 3-phosphate + acyl carrier protein  (cytosol)
   Genes: 6666666.58932.peg.1485 and 6666666.58932.peg.1472

49. glycerol-3-phosphate acyltransferase (C14:1), EC 2.3.1.15
   Glycerol 3-phosphate + cis-tetradec-7-enoyl-[acyl-carrier protein] (n-C14:1) → 1-tetradec-7-enoyl-sn-glycerol 3-phosphate + acyl carrier protein  (cytosol)
   Genes: 6666666.58932.peg.1485 and 6666666.58932.peg.1472

50. 1-tetradec-7-enoyl-sn-glycerol 3-phosphate O-acyltransferase (n-C14:1), EC 2.3.1.51
   1-tetradec-7-enoyl-sn-glycerol 3-phosphate + cis-tetradec-7-enoyl-[acyl-carrier protein] (n-C14:1) → acyl carrier protein + 1,2-ditetradec-7-enoyl-sn-glycerol 3-phosphate  (cytosol)
   Genes: 6666666.58932.peg.838

51. CDP-diacylglycerol synthetase (n-C14:1), EC 2.7.7.41
   CTP + H+ + 1,2-ditetradec-7-enoyl-sn-glycerol 3-phosphate → CDP-1,2-ditetradec-7-enoylglycerol + Diphosphate  (cytosol)
   Genes: 6666666.58932.peg.123

52. Phosphatidylglycerol synthase (n-C14:1), EC 2.7.8.5
   CDP-1,2-ditetradec-7-enoylglycerol + Glycerol 3-phosphate → CMP + H+ + Phosphatidylglycerophosphate (ditetradec-7-enoyl, n-C14:1)  (cytosol)
   Genes: 6666666.58932.peg.586

53. phosphatidylglycerol phosphate phosphatase (n-C14:1), EC 3.1.3.27
   H2O + Phosphatidylglycerophosphate (ditetradec-7-enoyl, n-C14:1) → Phosphatidylglycerol (ditetradec-7-enoyl, n-C14:1) + phosphate  (cytosol)
   Genes: 6666666.58932.peg.989

54. Phospholipase A1 (phosphatidylglycerol, n-C14:1), EC 3.1.1.32
   H2O + Phosphatidylglycerol (ditetradec-7-enoyl, n-C14:1) → 2-Acyl-sn-glycero-3-phosphoglycerol (n-C14:1) + H+ + tetradecenoate (n-C14:1)  (cytosol)
   Genes: 6666666.58932.peg.127

55. Phospholipase A2 (phosphatidylglycerol, n-C14:1), EC 3.1.1.4
   H2O + Phosphatidylglycerol (ditetradec-7-enoyl, n-C14:1) → 1-Acyl-sn-glycero-3-phosphoglycerol (n-C14:1) + H+ + tetradecenoate (n-C14:1)  (cytosol)
   Genes: 6666666.58932.peg.127

56. Phosphatidylserine syntase (n-C14:1), EC 2.7.8.8
   CDP-1,2-ditetradec-7-enoylglycerol + L-serine → CMP + H+ + phosphatidylserine (ditetradec-7-enoyl, n-C14:1)  (cytosol)
   Genes: 6666666.58932.peg.491

57. Phosphatidylserine decarboxylase (n-C14:1), EC 4.1.1.65
   H+ + phosphatidylserine (ditetradec-7-enoyl, n-C14:1) → CO2 + phosphatidylethanolamine (ditetradec-7-enoyl, n-C14:1)  (cytosol)
   Genes: 6666666.58932.peg.1376

58. Phospholipase A1 (phosphatidylethanolamine, n-C14:1), EC 3.1.1.32
   H2O + phosphatidylethanolamine (ditetradec-7-enoyl, n-C14:1) → 2-Acyl-sn-glycero-3-phosphoethanolamine (n-C14:1) + H+ + tetradecenoate (n-C14:1)  (cytosol)
   Genes: 6666666.58932.peg.127

59. Phospholipase A2 (phosphatidylethanolamine, n-C14:1), EC 3.1.1.4
   H2O + phosphatidylethanolamine (ditetradec-7-enoyl, n-C14:1) → 1-Acyl-sn-glycero-3-phosphoethanolamine (n-C14:1) + H+ + tetradecenoate (n-C14:1)  (cytosol)
   Genes: 6666666.58932.peg.127

60. Phospholipase A1 (phosphatidate, n-C14:1), EC 3.1.1.32
   H2O + 1,2-ditetradec-7-enoyl-sn-glycerol 3-phosphate → 2-tetradec-7-enoyl-sn-glycerol 3-phosphate + tetradecenoate (n-C14:1)  (cytosol)
   Genes: 6666666.58932.peg.127

61. Phospholipase A2 (phosphatidate, n-C14:1), EC 3.1.1.4
   H2O + 1,2-ditetradec-7-enoyl-sn-glycerol 3-phosphate → 1-tetradec-7-enoyl-sn-glycerol 3-phosphate + H+ + tetradecenoate (n-C14:1)  (cytosol)
   Genes: 6666666.58932.peg.127

62. glycerol-3-phosphate acyltransferase (C16:0), EC 2.3.1.15
   Glycerol 3-phosphate + Palmitoyl-ACP (n-C16:0ACP) → 1-hexadecanoyl-sn-glycerol 3-phosphate + acyl carrier protein  (cytosol)
   Genes: 6666666.58932.peg.1485 and 6666666.58932.peg.1472

63. palmitoyl-1-acylglycerol-3-phosphate O-acyltransferase, EC 2.3.1.51
   1-hexadecanoyl-sn-glycerol 3-phosphate + Palmitoyl-CoA (n-C16:0CoA) → CoA + 1,2-dihexadecanoyl-sn-glycerol 3-phosphate  (cytosol)
   Genes: 6666666.58932.peg.838

64. CDP-diacylglycerol synthetase (n-C16:0), EC 2.7.7.41
   CTP + H+ + 1,2-dihexadecanoyl-sn-glycerol 3-phosphate → CDP-1,2-dihexadecanoylglycerol + Diphosphate  (cytosol)
   Genes: 6666666.58932.peg.123

65. Phosphatidylglycerol synthase (n-C16:0), EC 2.7.8.5
   CDP-1,2-dihexadecanoylglycerol + Glycerol 3-phosphate → CMP + H+ + Phosphatidylglycerophosphate (dihexadecanoyl, n-C16:0)  (cytosol)
   Genes: 6666666.58932.peg.586

66. phosphatidylglycerol phosphate phosphatase (n-C16:0), EC 3.1.3.27
   H2O + Phosphatidylglycerophosphate (dihexadecanoyl, n-C16:0) → Phosphatidylglycerol (dihexadecanoyl, n-C16:0) + phosphate  (cytosol)
   Genes: 6666666.58932.peg.989

67. Phospholipase A1 (phosphatidylglycerol, n-C16:0), EC 3.1.1.32
   H2O + Phosphatidylglycerol (dihexadecanoyl, n-C16:0) → 2-Acyl-sn-glycero-3-phosphoglycerol (n-C16:0) + H+ + Hexadecanoate (n-C16:0)  (cytosol)
   Genes: 6666666.58932.peg.127

68. Phospholipase A2 (phosphatidylglycerol, n-C16:0), EC 3.1.1.4
   H2O + Phosphatidylglycerol (dihexadecanoyl, n-C16:0) → 1-Acyl-sn-glycero-3-phosphoglycerol (n-C16:0) + H+ + Hexadecanoate (n-C16:0)  (cytosol)
   Genes: 6666666.58932.peg.127

69. Phosphatidylserine syntase (n-C16:0), EC 2.7.8.8
   CDP-1,2-dihexadecanoylglycerol + L-serine → CMP + H+ + phosphatidylserine (dihexadecanoyl, n-C16:0)  (cytosol)
   Genes: 6666666.58932.peg.491

70. Phosphatidylserine decarboxylase (n-C16:0), EC 4.1.1.65
   H+ + phosphatidylserine (dihexadecanoyl, n-C16:0) → CO2 + phosphatidylethanolamine (dihexadecanoyl, n-C16:0)  (cytosol)
   Genes: 6666666.58932.peg.1376

71. Phospholipase A1 (phosphatidylethanolamine, n-C16:0), EC 3.1.1.32
   H2O + phosphatidylethanolamine (dihexadecanoyl, n-C16:0) → 2-Acyl-sn-glycero-3-phosphoethanolamine (n-C16:0) + H+ + Hexadecanoate (n-C16:0)  (cytosol)
   Genes: 6666666.58932.peg.127

72. Phospholipase A2 (phosphatidylethanolamine, n-C16:0), EC 3.1.1.4
   H2O + phosphatidylethanolamine (dihexadecanoyl, n-C16:0) → 1-Acyl-sn-glycero-3-phosphoethanolamine (n-C16:0) + H+ + Hexadecanoate (n-C16:0)  (cytosol)
   Genes: 6666666.58932.peg.127

73. Phospholipase A1 (phosphatidate, n-C16:0), EC 3.1.1.32
   H2O + 1,2-dihexadecanoyl-sn-glycerol 3-phosphate → 2-hexadecanoyl-sn-glycerol 3-phosphate + Hexadecanoate (n-C16:0)  (cytosol)
   Genes: 6666666.58932.peg.127

74. Phospholipase A2 (phosphatidate, n-C16:0), EC 3.1.1.4
   H2O + 1,2-dihexadecanoyl-sn-glycerol 3-phosphate → 1-hexadecanoyl-sn-glycerol 3-phosphate + H+ + Hexadecanoate (n-C16:0)  (cytosol)
   Genes: 6666666.58932.peg.127

75. 1-hexadecanoyl-sn-glycerol 3-phosphate O-acyltransferase (n-C16:0), EC 2.3.1.51
   1-hexadecanoyl-sn-glycerol 3-phosphate + Palmitoyl-ACP (n-C16:0ACP) → acyl carrier protein + 1,2-dihexadecanoyl-sn-glycerol 3-phosphate  (cytosol)
   Genes: 6666666.58932.peg.838

76. glycerol-3-phosphate acyltransferase (C16:1), EC 2.3.1.15
   Glycerol 3-phosphate + cis-hexadec-9-enoyl-[acyl-carrier protein] (n-C16:1) → 1-hexadec-9-enoyl-sn-glycerol 3-phosphate + acyl carrier protein  (cytosol)
   Genes: 6666666.58932.peg.1485 and 6666666.58932.peg.1472

77. 1-hexadec-7-enoyl-sn-glycerol 3-phosphate O-acyltransferase (n-C16:1), EC 2.3.1.51
   1-hexadec-9-enoyl-sn-glycerol 3-phosphate + cis-hexadec-9-enoyl-[acyl-carrier protein] (n-C16:1) → acyl carrier protein + 1,2-dihexadec-9-enoyl-sn-glycerol 3-phosphate  (cytosol)
   Genes: 6666666.58932.peg.838

78. CDP-diacylglycerol synthetase (n-C16:1), EC 2.7.7.41
   CTP + H+ + 1,2-dihexadec-9-enoyl-sn-glycerol 3-phosphate → CDP-1,2-dihexadec-9-enoylglycerol + Diphosphate  (cytosol)
   Genes: 6666666.58932.peg.123

79. Phosphatidylglycerol synthase (n-C16:1), EC 2.7.8.5
   CDP-1,2-dihexadec-9-enoylglycerol + Glycerol 3-phosphate → CMP + H+ + Phosphatidylglycerophosphate (dihexadec-9-enoyl, n-C16:1)  (cytosol)
   Genes: 6666666.58932.peg.586

80. phosphatidylglycerol phosphate phosphatase (n-C16:1), EC 3.1.3.27
   H2O + Phosphatidylglycerophosphate (dihexadec-9-enoyl, n-C16:1) → Phosphatidylglycerol (dihexadec-9-enoyl, n-C16:1) + phosphate  (cytosol)
   Genes: 6666666.58932.peg.989

81. Phospholipase A1 (phosphatidylglycerol, n-C16:1), EC 3.1.1.32
   H2O + Phosphatidylglycerol (dihexadec-9-enoyl, n-C16:1) → 2-Acyl-sn-glycero-3-phosphoglycerol (n-C16:1) + H+ + Hexadecenoate (n-C16:1)  (cytosol)
   Genes: 6666666.58932.peg.127

82. Phospholipase A2 (phosphatidylglycerol, n-C16:1), EC 3.1.1.4
   H2O + Phosphatidylglycerol (dihexadec-9-enoyl, n-C16:1) → 1-Acyl-sn-glycero-3-phosphoglycerol (n-C16:1) + H+ + Hexadecenoate (n-C16:1)  (cytosol)
   Genes: 6666666.58932.peg.127

83. Phosphatidylserine syntase (n-C16:1), EC 2.7.8.8
   CDP-1,2-dihexadec-9-enoylglycerol + L-serine → CMP + H+ + phosphatidylserine (dihexadec-9-enoyl, n-C16:1)  (cytosol)
   Genes: 6666666.58932.peg.491

84. Phosphatidylserine decarboxylase (n-C16:1), EC 4.1.1.65
   H+ + phosphatidylserine (dihexadec-9-enoyl, n-C16:1) → CO2 + phosphatidylethanolamine (dihexadec-9enoyl, n-C16:1)  (cytosol)
   Genes: 6666666.58932.peg.1376

85. Phospholipase A1 (phosphatidylethanolamine, n-C16:1), EC 3.1.1.32
   H2O + phosphatidylethanolamine (dihexadec-9enoyl, n-C16:1) → 2-Acyl-sn-glycero-3-phosphoethanolamine (n-C16:1) + H+ + Hexadecenoate (n-C16:1)  (cytosol)
   Genes: 6666666.58932.peg.127

86. Phospholipase A2 (phosphatidylethanolamine, n-C16:1), EC 3.1.1.4
   H2O + phosphatidylethanolamine (dihexadec-9enoyl, n-C16:1) → 1-Acyl-sn-glycero-3-phosphoethanolamine (n-C16:1) + H+ + Hexadecenoate (n-C16:1)  (cytosol)
   Genes: 6666666.58932.peg.127

87. Phospholipase A1 (phosphatidate, n-C16:1), EC 3.1.1.32
   H2O + 1,2-dihexadec-9-enoyl-sn-glycerol 3-phosphate → 2-hexadec-9-enoyl-sn-glycerol 3-phosphate + Hexadecenoate (n-C16:1)  (cytosol)
   Genes: 6666666.58932.peg.127

88. Phospholipase A2 (phosphatidate, n-C16:1), EC 3.1.1.4
   H2O + 1,2-dihexadec-9-enoyl-sn-glycerol 3-phosphate → 1-hexadec-9-enoyl-sn-glycerol 3-phosphate + H+ + Hexadecenoate (n-C16:1)  (cytosol)
   Genes: 6666666.58932.peg.127

89. glycerol-3-phosphate acyltransferase (C18:0), EC 2.3.1.15
   Glycerol 3-phosphate + Octadecanoyl-ACP (n-C18:0ACP) → 1-octadecanoyl-sn-glycerol 3-phosphate + acyl carrier protein  (cytosol)
   Genes: 6666666.58932.peg.1485 and 6666666.58932.peg.1472

90. 1-octadecanoyl-sn-glycerol 3-phosphate O-acyltransferase (n-C18:0), EC 2.3.1.51
   1-octadecanoyl-sn-glycerol 3-phosphate + Octadecanoyl-ACP (n-C18:0ACP) → acyl carrier protein + 1,2-dioctadecanoyl-sn-glycerol 3-phosphate  (cytosol)
   Genes: 6666666.58932.peg.838

91. Phospholipase A1 (phosphatidate, n-C18:0), EC 3.1.1.32
   H2O + 1,2-dioctadecanoyl-sn-glycerol 3-phosphate → 2-octadecanoyl-sn-glycerol 3-phosphate + octadecanoate (n-C18:0)  (cytosol)
   Genes: 6666666.58932.peg.127

92. Phospholipase A1 (phosphatidylethanolamine, n-C18:0), reversed, EC 3.1.1.32
   2-Acyl-sn-glycero-3-phosphoethanolamine (n-C18:0) + H+ + octadecanoate (n-C18:0) → H2O + phosphatidylethanolamine (dioctadecanoyl, n-C18:0)  (cytosol)
   Genes: 6666666.58932.peg.127

Subsystem: Glycerophospholipid metabolism